Organism: Caloranaerobacter azorensis T3-1, genome GCF_010669085.1 (Tissierellia); 3 of 15 orthologous groups of one pathway present.

- NuoI, Formate hydrogenlyase subunit 6/NADH:ubiquinone oxidoreductase 23 kD subunit (chain I) (COG1143; EC 7.1.1.2): G3A45_RS05010 (WP_163234709.1, 384 aa), G3A45_RS06530 (WP_163234914.1, 632 aa), G3A45_RS06955 (WP_035164795.1, 76 aa), G3A45_RS11635 (WP_163235710.1, 597 aa), G3A45_RS13415 (WP_250160185.1, 87 aa)
- NuoF, NADH:ubiquinone oxidoreductase, NADH-binding 51 kD subunit (chain F) (COG1894; EC 7.1.1.2): G3A45_RS06530 (WP_163234914.1, 632 aa), G3A45_RS11635 (WP_163235710.1, 597 aa), G3A45_RS11710 (WP_163235720.1, 430 aa)
- NuoE, NADH:ubiquinone oxidoreductase 24 kD subunit (chain E) (COG1905; EC 7.1.1.2): G3A45_RS06525 (WP_163234913.1, 170 aa), G3A45_RS10540 (WP_035162364.1, 81 aa), G3A45_RS11625 (WP_035164874.1, 162 aa), G3A45_RS11705 (WP_052045268.1, 157 aa)
Not found in this genome: NuoB (COG0377), NuoD (COG0649), NuoK (COG0713), NuoA (COG0838), NuoJ (COG0839), NuoC (COG0852), NuoH (COG1005), NuoN (COG1007), NuoM (COG1008), NuoL (COG1009), NuoG (COG1034), NDUFA12 (COG3761)

Pathway or system: NADH dehydrogenase.
